Organism: Francisella opportunistica. Proteins placed by automatic annotation (unreviewed entries).

Other members. Genes: lspA (CGC43_06825, A0A345JSL5)

Pathway: lipoprotein biosynthesis (signal peptide cleavage) (protein modification) in Francisella opportunistica.
